Glycerol degradation via glycerol kinase pathway in Nocardioides mangrovicus

Class: Polyol metabolism. Proteins placed by automatic annotation (unreviewed entries).

Sub-pathway: sn-glycerol 3-phosphate from glycerol
Step 1 of 1: glycerol kinase (EC 2.7.1.30). Genes: glpK (D9V37_09590, A0A3L8P081), glpK (D9V37_09605, A0A3L8P1Z4)
  glycerol + ATP = sn-glycerol 3-phosphate + ADP + H(+) [RHEA:21644]
